L-kynurenine degradation in Aureococcus anophagefferens

Class: Amino-acid degradation. Proteins placed by automatic annotation (unreviewed entries).

Sub-pathway: L-alanine and anthranilate from L-kynurenine
Step 1 of 1: kynureninase (EC 3.7.1.3). Genes: KYNU (AURANDRAFT_33803, F0YMP1)
  L-kynurenine + H2O = anthranilate + L-alanine + H(+) [RHEA:16813]
  3-hydroxy-L-kynurenine + H2O = 3-hydroxyanthranilate + L-alanine + H(+) [RHEA:25143]
